EMBL GEMs Myxococcus stipitatus DSM 14675: genome-scale metabolic model of Myxococcus stipitatus DSM 14675
Built automatically with CarveMe from the RefSeq genome (Machado et al. 2018, PMID 30192979).

The model has 1826 reactions, 1276 metabolites and 956 genes. Metabolites by compartment: cytosol 893, periplasm 211, extracellular space 172.
The model file names no subsystems; reactions are grouped by the subsystem or pathway that their identifiers have in BiGG, VMH, KEGG or MetaCyc, so a group may be only a fragment of its pathway.

Subsystems (reactions, genes):
- Exchange and demand reactions: 171, 0
- Glycerophospholipid metabolism: 144, 33
- Transport, Inner Membrane: 132, 54
- Cofactor and Prosthetic Group Biosynthesis: 126, 127
- Nucleotide Salvage Pathway: 113, 70
- Cell Envelope Biosynthesis: 110, 56
- Alternate Carbon Metabolism: 94, 84
- Transport, Outer Membrane Porin: 83, 5
- Transport: 63, 49
- Membrane Lipid Metabolism: 51, 46
- Inorganic Ion Transport and Metabolism: 40, 33
- Arginine and proline metabolism: 39, 43
- Murein Recycling: 34, 27
- Transport, Outer Membrane: 31, 13
- Reactions with no subsystem: 27, 22
- Transport, extracellular: 25, 14
- Purine and Pyrimidine Biosynthesis: 24, 26
- Glycolysis / Gluconeogenesis: 22, 33
- Tyrosine, Tryptophan, and Phenylalanine Metabolism: 21, 31
- Methionine Metabolism: 20, 16
- Membrane Metabolism: 19, 7
- PHAs Metabolism: 18, 3
- Oxidative Phosphorylation: 17, 23
- Lysine metabolism: 16, 10
- Amino acids and related molecules: 16, 13
- Histidine metabolism: 15, 16
- Cysteine Metabolism: 13, 29
- Valine, leucine, and isoleucine metabolism: 12, 7
- Citric Acid Cycle: 12, 16
- Pyruvate metabolism: 11, 14
- Threonine and Lysine Metabolism: 11, 20
- Pentose phosphate pathway: 11, 13
- Lipopolysaccharide Biosynthesis / Recycling: 11, 9
- Murein Biosynthesis: 11, 9
- Glycine and Serine Metabolism: 10, 16
- Nucleotides and nucleic acids: 8, 4
- Alanine and Aspartate Metabolism: 8, 14
- Nitrogen metabolism: 8, 5
- Folate Metabolism: 8, 9
- Tyrosine metabolism: 7, 7
- Aromatic Compounds Degradation, B Ketoadipate pathway: 7, 6
- Vitamins and Cofactor Biosynthesis: 7, 5
- Glutamate metabolism: 7, 9
- Lipids: 6, 4
- Carbohydrates and related molecules: 6, 6
- Pyrimidine metabolism: 6, 5
- Fatty acid activation: 6, 5
- Anaplerotic Reactions: 6, 8
- 4 hydroxyphenylacetate catabolism: 5, 5
- Aromatic Compounds Degradation, Toluene Pathway: 5, 3
- Energy Metabolism: 5, 3
- Valine, leucine and isoleucine degradation: 5, 5
- NAD Metabolism: 5, 6
- Nucleotide Metabolism: 4, 4
- Amino Acid Metabolism: 4, 4
- Sulfur metabolism: 4, 3
- Methylglyoxal Metabolism: 4, 8
- Fatty Acid Metabolism: 4, 1
- Phosphate and sulfur: 4, 2
- Glyoxylate and dicarboxylate metabolism: 4, 8
- Glycolysis: 3, 3
- Aromatic Acid Breakdown: 3, 2
- Fatty Acid Degradation: 3, 5
- Riboflavin metabolism: 3, 3
- Propanoate metabolism: 3, 6
- TCA cycle: 3, 5
- Aromatic Compound degradation: 3, 1
- Membrane bioenergetics: 3, 1
- Sterol Biosynthesis: 3, 2
- Fructose and mannose metabolism: 3, 3
- Central Metabolism: 3, 5
- Mannan Metabolism: 3, 1
- Glycine, serine, alanine, and threonine metabolism: 3, 3
- Glyoxylate Metabolism: 3, 3
- Nucleotides: 2, 5
- Glycerolipid metabolism: 2, 7
- Tryptophan metabolism: 2, 4
- Alternate Carbon and Nitrogen source, Amines and Polyamines Metabolism: 2, 2
- Butanoate metabolism: 2, 4
- Other Amino Acid Metabolism: 2, 3
- Purine metabolism: 2, 2
- Polyprenyl Metabolism: 2, 1
- Galactose metabolism: 2, 0
- Putative Transporters: 2, 1
- Biomass and maintenance functions: 2, 4
- Gluconeogenesis: 2, 2
- Phenylalanine metabolism: 2, 1
- Respiration: 2, 2
- Pentose and glucuronate interconversions: 2, 2
- Ubiquinone and other terpenoid-quinone biosynthesis: 1, 1
- Benzoate degradation: 1, 2
- Urea cycle and metabolism of amino groups: 1, 2
- Coenzymes and prosthetic groups: 1, 1
- Purine metabolism (De novo): 1, 2
- IMP Biosynthesis: 1, 2
- Redox Metabolism: 1, 4
- Starch metabolism: 1, 1
- Urea cycle/amino group metabolism: 1, 2
- Alanine, aspartate and glutamate metabolism: 1, 1
- Glycine, serine and threonine metabolism: 1, 1
- Cellulose Metabolism: 1, 0
- Other function: 1, 1
- UTP/CTP de novo Synthesis: 1, 1
- Methane metabolism: 1, 2
- Glycogen Metabolism: 1, 1
- Calvin cycle/Pentose phosphate pathway: 1, 1
- Glutathione metabolism: 1, 2
- Terpenoid backbone biosynthesis: 1, 1
- Citrate cycle (TCA cycle): 1, 1
- Channel-type facilitator: 1, 1
- Laminarine Metabolism: 1, 1
- Starch and sucrose metabolism: 1, 1
- Photosynthesis: 1, 1
- Inositol phosphate metabolism: 1, 1
- 1 2 Propanediol Catabolism: 1, 1
- Inositol Metabolism: 1, 1
- Nicotinate and nicotinamide metabolism: 1, 1
- Other: 1, 0
- Vitamin B6 metabolism: 1, 2
- Pyridoxine Metabolism: 1, 1
- Alternate Carbon source: 1, 0
- PEP-dependent transporter: 1, 0
- Secondary transporters: 1, 0
- Oxidoreduction of electron transfer metabolites: 1, 1
- Lipopolysaccharide biosynthesis: 1, 1
- Cofactor and Prosthetic Group Metabolism: 1, 6
- ATP-driven transport: 1, 5

Biomass reaction Biomass reaction: 0.000215957 10-Formyltetrahydrofolate + 0.497466 L-Alanine + 0.000215957 S-Adenosyl-L-methionine + 0.286451 L-Arginine + 0.233442 L-Asparagine + 0.233442 L-Aspartate + 52.4155 ATP + 0.00504062 Calcium + 0.00504062 Chloride + 0.000557809 Coenzyme A + 9.68419e-05 Co2+ + 0.129292 CTP + 0.000686609 Cu2+ + 0.0886878 L-Cysteine + 0.0253397 DATP + 0.0261638 DCTP + 0.0261638 DGTP + 0.0253397 DTTP + 0.000215957 Flavin adenine dinucleotide oxidized + 0.00650293 Fe2+ + 0.00756142 Fe3+ + 0.254849 L-Glutamine + 0.254849 L-Glutamate + 0.59329 Glycine + 0.208303 GTP + 47.0666 H2O + 0.0917461 L-Histidine + 0.281354 L-Isoleucine + 0.189029 Potassium + 0.436303 L-Leucine + 0.332324 L-Lysine + 0.148832 L-Methionine + 0.00840103 Magnesium + 0.000215957 5,10-Methylenetetrahydrofolate + 0.000669178 Mn2+ + 9.68419e-05 Menaquinol 8 + 0.00177318 Nicotinamide adenine dinucleotide + 0.000432883 Nicotinamide adenine dinucleotide phosphate + 0.179414 L-Phenylalanine + 0.214074 L-Proline + 0.000215957 Pyridoxal 5'-phosphate + 0.000215957 Riboflavin + 0.208977 L-Serine + 0.004201 Sulfate + 0.000215957 5,6,7,8-Tetrahydrofolate + 0.000215957 Thiamine diphosphate + 0.245675 L-Threonine + 0.0550478 L-Tryptophan + 0.133541 L-Tyrosine + 0.0968419 Undecaprenyl-diphospho-N-acetylmuramoyl-(N-acetylglucosamine)-L-ala-D-glu-meso-2,6-diaminopimeloyl-D-ala-D-ala + 0.139553 UTP + 0.409798 L-Valine + 0.000330231 Zinc => 52.2462 ADP + 52.2462 H+ + 52.242 Phosphate + 0.749462 Diphosphate